Organism: Triticum aestivum

Inferred computationally, by protein orthology, from the curated rice pathway; names of forms and residue numbers follow that pathway's proteins.

Steps in order:

Step 1. threonine ammonia-lyase
Inputs: L-Thr
Outputs: 2OBUTA + NH3
Compartment: cytosol
Catalysed by: Homologues of cysteine synthase (LOC_OS03G50510.1), threonine deaminase activity (EC 4.3.1.19)
Where:
  L-Thr = L-threonine zwitterion
  2OBUTA = 2-oxobutanoate
  Homologues of cysteine synthase (LOC_OS03G50510.1) = any of LOC123119186, TraesCS4D02G047500, TraesCS5A02G021600, TraesCS4B02G047600, LOC123106379, TraesCS4A02G266700
Next: step 2

Step 2. acetolactate synthase
Inputs: 2OBUTA + PYR
Outputs: 2-aceto-2-hydroxy-butyrate + CO2
Compartment: cytosol
Catalysed by: acetolactate synthase, acetolactate synthase activity (EC 2.2.1.6)
Where:
  PYR = pyruvate
  2-aceto-2-hydroxy-butyrate = (S)-2-acetyl-2-hydroxybutanoic acid
  acetolactate synthase = any of Homologues of ACT domain containing protein (LOC_OS11G14950.1), Homologues of ACT domain containing protein (LOC_OS02G39570.1), Homologues of thiamine pyrophosphate enzyme (LOC_OS02G30630.1), Homologues of thiamine pyrophosphate enzyme (LOC_OS04G32010.1), Homologues of MYB family transcription factor (LOC_OS02G34630.1), Homologues of Indole-3-pyruvic acid decarboxylase (LOC_OS07G49250.1), Homologues of CBS domain containing membrane protein (LOC_OS03G52690.1), Homologues of tartronate-semialdehyde synthase, Homologues of Indole-3-pyruvic acid decarboxylase (LOC_OS03G18220.1)
  Homologues of ACT domain containing protein (LOC_OS11G14950.1) = any of LOC123091197, LOC123086780, LOC123096188, TraesCS6B02G307900
  Homologues of ACT domain containing protein (LOC_OS02G39570.1) = any of TraesCS6A02G218300, LOC123137433, LOC123144779
  Homologues of thiamine pyrophosphate enzyme (LOC_OS02G30630.1) = any of TraesCS6D02G268700, TraesCS6B02G317400, TraesCS6A02G288000
  Homologues of thiamine pyrophosphate enzyme (LOC_OS04G32010.1) = any of TraesCS6B02G087100, TraesCS6B02G087200
  Homologues of MYB family transcription factor (LOC_OS02G34630.1) = any of LOC123164842, TraesCS6D02G327900, LOC123138783, LOC123156278, TraesCS7A02G258600
  Homologues of Indole-3-pyruvic acid decarboxylase (LOC_OS07G49250.1) = any of TraesCS2B02G583600, LOC123048584, LOC123040507, LOC123184629, TraesCS2B02G104000, TraesCS2A02G088400, TraesCS2A02G552200, LOC123172219, LOC123051406, TraesCS2D02G086000
  Homologues of CBS domain containing membrane protein (LOC_OS03G52690.1) = any of TraesCS4B02G067600, LOC123086941, LOC123096043
  Homologues of tartronate-semialdehyde synthase = any of TraesCS3B02G120000, TraesCS3B02G119800, LOC123060339, LOC123077383, LOC123077387, TraesCS3A02G102100
  Homologues of Indole-3-pyruvic acid decarboxylase (LOC_OS03G18220.1) = any of LOC123097767, TraesCS4A02G110900, LOC123092445
Next: step 3

Step 3. ketol-acid reductoisomerase
Inputs: 2-aceto-2-hydroxy-butyrate + NADPH + H+
Outputs: 2,3-dihydroxy-3-methylvalerate + NADP+
Compartment: cytosol
Catalysed by: Homologues of ketol-acid reductoisomerase (LOC_OS05G49800.1), ketol-acid reductoisomerase activity (EC 1.1.1.86)
Where:
  2,3-dihydroxy-3-methylvalerate = (2R,3R)-2,3-dihydroxy-3-methylpentanoic acid
  Homologues of ketol-acid reductoisomerase (LOC_OS05G49800.1) = any of TraesCS1D02G419800, LOC123069152, TraesCS1B02G442300
Next: step 4

Step 4. dihydroxy-acid dehydratase
Inputs: 2,3-dihydroxy-3-methylvalerate
Outputs: 2-keto-3-methyl-valerate + H2O
Compartment: cytosol
Catalysed by: Homologues of dihydroxy-acid dehydratase (LOC_OS08G44530.1), dihydroxy-acid dehydratase activity (EC 4.2.1.9)
Where:
  2-keto-3-methyl-valerate = (S)-3-methyl-2-oxovaleric acid
  Homologues of dihydroxy-acid dehydratase (LOC_OS08G44530.1) = any of LOC123157147, LOC123165567, LOC123153596
Next: step 5

Step 5. branched-chain amino acid aminotransferase
Inputs: 2-keto-3-methyl-valerate + L-Glu
Outputs: L-Ile + 2OG
Compartment: cytosol
Catalysed by: branched-chain-amino-acid transaminase, branched-chain-amino-acid:2-oxoglutarate transaminase activity (EC 2.6.1.42)
Where:
  L-Glu = L-glutamate(1-)
  L-Ile = L-isoleucine zwitterion
  2OG = 2-oxoglutarate(2-)
  branched-chain-amino-acid transaminase = any of Homologues of cytokinin-O-glucosyltransferase 2 (LOC_OS04G25800.1), Homologues of aminotransferase domain containing protein (LOC_OS04G47190.1), Homologues of aminotransferase domain containing protein (LOC_OS03G01600.1)
  Homologues of cytokinin-O-glucosyltransferase 2 (LOC_OS04G25800.1) = any of TraesCS1B02G222500, TraesCS1A02G208500, LOC123181598
  Homologues of aminotransferase domain containing protein (LOC_OS04G47190.1) = any of LOC123054197, LOC123190088, LOC123046344
  Homologues of aminotransferase domain containing protein (LOC_OS03G01600.1) = any of LOC123093865, LOC123099089, LOC123106048

Participating genes (60): LOC123040507, LOC123046344, LOC123048584, LOC123051406, LOC123054197, LOC123060339, LOC123069152, LOC123077383, LOC123077387, LOC123086780, LOC123086941, LOC123091197, LOC123092445, LOC123093865, LOC123096043, LOC123096188, LOC123097767, LOC123099089, LOC123106048, LOC123106379, LOC123119186, LOC123137433, LOC123138783, LOC123144779, LOC123153596, LOC123156278, LOC123157147, LOC123164842, LOC123165567, LOC123172219, LOC123181598, LOC123184629, LOC123190088, TraesCS1A02G208500, TraesCS1B02G222500, TraesCS1B02G442300, TraesCS1D02G419800, TraesCS2A02G088400, TraesCS2A02G552200, TraesCS2B02G104000, TraesCS2B02G583600, TraesCS2D02G086000, TraesCS3A02G102100, TraesCS3B02G119800, TraesCS3B02G120000, TraesCS4A02G110900, TraesCS4A02G266700, TraesCS4B02G047600, TraesCS4B02G067600, TraesCS4D02G047500, TraesCS5A02G021600, TraesCS6A02G218300, TraesCS6A02G288000, TraesCS6B02G087100, TraesCS6B02G087200, TraesCS6B02G307900, TraesCS6B02G317400, TraesCS6D02G268700, TraesCS6D02G327900, TraesCS7A02G258600

Name of the pathway: Isoleucine biosynthesis from threonine
Plant Reactome R-TAE-1119460; GO: L-isoleucine biosynthetic process (GO:1901705)

Parent pathway: Amino acid biosynthesis